# Teichoic acid biosynthesis - Thermoleptolyngbya oregonensis
KEGG pathway tog00552
Organism: Thermoleptolyngbya oregonensis (Prokaryotes > Bacteria > Cyanobacteriota > Thermoleptolyngbya)
Projected from a reference pathway through KEGG orthologs, so not all of it need apply to this organism.
Class: Metabolism > Glycan biosynthesis and metabolism

Teichoic acids (TAs) are a class of cell surface glycopolymers found in the cell wall of Gram-positive bacteria. They are anionic polymers consisting of glycerol phosphate (GroP) or ribitol phosphate (RboP) repeat units linked by phosphodiester bonds. There are two types of teichoic acids: wall teichoic acid (WTA), which is attached to peptidoglycan by a disaccharide linkage unit, and lipoteichoic acid (LTA), which is attached to the plasma membrane by the Glc-DAG anchor. The repat units of both WTA and LTA may further be modified by glycosyl residues and/or D-alanine esters, generating structural variations.

Reactions
  di-trans,poly-cis-Undecaprenyl diphosphate => di-trans,poly-cis-Undecaprenyl phosphate. di-trans,poly-cis-Undecaprenyl diphosphate + H2O <=> di-trans,poly-cis-Undecaprenyl phosphate + Orthophosphate (R05627, EC 3.6.1.27). Catalysed by undecaprenyl-diphosphatase: HNI00_00915.
  UDP-N-acetyl-D-glucosamine + di-trans,poly-cis-Undecaprenyl phosphate => N-Acetyl-alpha-D-glucosaminyl-diphospho-ditrans,octacis-undecaprenol. UDP-N-acetyl-D-glucosamine + di-trans,poly-cis-Undecaprenyl phosphate <=> N-Acetyl-alpha-D-glucosaminyl-diphospho-ditrans,octacis-undecaprenol + UMP (R12859, EC 2.7.8.33). Catalysed by UDP-GlcNAc:undecaprenyl-phosphate/decaprenyl-phosphate GlcNAc-1-phosphate transferase: HNI00_00365.
  N-Acetyl-alpha-D-glucosaminyl-diphospho-ditrans,octacis-undecaprenol + UDP-N-acetyl-D-mannosamine => N-Acetyl-beta-D-mannosaminyl-(1->4)-N-acetyl-alpha-D-glucosaminyl-diphospho-ditrans,octacis-undecaprenol. UDP-N-acetyl-D-mannosamine + N-Acetyl-alpha-D-glucosaminyl-diphospho-ditrans,octacis-undecaprenol <=> N-Acetyl-beta-D-mannosaminyl-(1->4)-N-acetyl-alpha-D-glucosaminyl-diphospho-ditrans,octacis-undecaprenol + UDP (R06129, EC 2.4.1.187). Catalysed by N-acetylglucosaminyldiphosphoundecaprenol N-acetyl-beta-D-mannosaminyltransferase: HNI00_01885, HNI00_06740, HNI00_11090.

Other genes on the map
  HNI00_01295: LCP family protein [K01005; EC 2.7.8.-]
  HNI00_06275: LCP family protein [K01005; EC 2.7.8.-]

Compounds on the reference map, across all species
UDP-N-acetyl-alpha-D-glucosamine; Choline; D-Alanine; CDP-choline; Phosphatidylglycerol; CDP-glycerol; Choline phosphate; 1,2-Diacyl-sn-glycerol; CDP-ribitol; di-trans,poly-cis-Undecaprenyl diphosphate; UDP-2-acetamido-4-dehydro-2,6-dideoxyglucose; di-trans,poly-cis-Undecaprenyl phosphate; N-Acetyl-beta-D-mannosaminyl-(1->4)-N-acetyl-alpha-D-glucosaminyl-diphospho-ditrans,octacis-undecaprenol; UDP-D-glucose; UDP-D-galactose; UDP-N-acetyl-D-glucosamine; UDP-N-acetyl-D-galactosamine; UDP-N-acetyl-D-mannosamine; beta-GlcNAc-P-undecaprenol; N-Acetyl-alpha-D-glucosaminyl-diphospho-ditrans,octacis-undecaprenol; 4-O-[(2R)-1-Glycerophospho]-N-acetyl-beta-D-mannosaminyl-(1->4)-N-acetyl-alpha-D-glucosaminyl-diphospho-ditrans,octacis-undecaprenol; PolyGroP-WTA; alpha-Glycosylated WTA; Und-PP-GlcNAc-ManNAc-GroP-RboP; PolyRboP-WTA; beta-Glycosylated WTA; (Ala)1 (Glc)1 (GlcNAc)1 (Gro)1 (ManNAc)1 (Rib-ol)2 (*)1 (P)3 (PP-Und)1; (GlcNAc)1 (Gro)2 (ManNAc)1 (P)2 (PP-Und)1; (GlcNAc)1 (Gro)2 (ManNAc)1 (Rib-ol)1 (*)1 (P)3 (PP-Und)1; alpha-O-GlcNAcylated WTA; (Ala)1 (GlcNAc)2 (Gro)2 (ManNAc)1 (Rib-ol)1 (*)1 (P)3 (PP-Und)1; beta-O-GlcNAcylated WTA; (Ala)1 (GlcNAc)2 (Gro)2 (ManNAc)1 (Rib-ol)1 (*)1 (P)3 (PP-Und)1; (GlcNAc)2 (Gro)2 (ManNAc)1 (Rib-ol)1 (*)1 (P)3 (PP-Und)1; (Ala)1 (GlcNAc)2 (Gro)2 (ManNAc)1 (Rib-ol)1 (*)1 (P)3 (PP-Und)1; (Ala)1 (Glc)1 (GlcNAc)1 (Gro)2 (ManNAc)1 (*)1 (P)2 (PP-Und)1; beta-Glc-DAG; Glc2-DAG; GroP-Glc2DAG; Polyglycerolphosphate lipoteichoic acid; (DAG)1 (Glc)2 (GlcNAc)1 (Gro)2 (*)1 (P)2; (Ala)1 (DAG)1 (Glc)2 (GlcNAc)1 (Gro)2 (*)1 (P)2; alpha-Glc-DAG; GalGlc-DAG; GroP-Gal-Glc-DAG; Polyglycerolphosphate lipoteichoic acid; Und-P-Gal; (DAG)1 (Gal)2 (Glc)1 (Gro)2 (*)1 (P)2; (Ala)1 (DAG)1 (Gal)2 (Glc)1 (Gro)2 (*)1 (P)2; UDP-AATGal; (FucNAc4N)1 (PP-Und)1; (FucNAc4N)1 (Glc)1 (PP-Und)1; (FucNAc4N)1 (Glc)1 (Rib-ol)1 (P)1 (PP-Und)1; (FucNAc4N)1 (GalNAc)1 (Glc)1 (Rib-ol)1 (P)1 (PP-Und)1; (FucNAc4N)1 (GalNAc)2 (Glc)1 (Rib-ol)1 (P)1 (PP-Und)1; (Cho)1 (FucNAc4N)1 (GalNAc)2 (Glc)1 (Rib-ol)1 (P)2 (PP-Und)1; (Cho)2 (FucNAc4N)1 (GalNAc)2 (Glc)1 (Rib-ol)1 (P)3 (PP-Und)1; (Cho)4 (FucNAc4N)2 (GalNAc)4 (Glc)2 (Rib-ol)2 (*)1 (P)6 (PP-Und)1; (Cho)4 (DAG)1 (FucNAc4N)2 (GalNAc)4 (Glc)3 (Rib-ol)2 (*)1 (P)6

Related pathways
  Glycerolipid metabolism; Terpenoid backbone biosynthesis
